KDO(2)-lipid A biosynthesis in Siccibacter turicensis

Class: Glycolipid biosynthesis. Proteins placed by automatic annotation (unreviewed entries).

Sub-pathway: KDO(2)-lipid A from CMP-3-deoxy-D-manno-octulosonate and lipid IV(A)
Step 3 of 4: Kdo2-lipid IVA acyltransferase (EC 2.3.1.241). Genes: lpxL (C7G83_03220, A0A2P8VQB6)
  an alpha-Kdo-(2->4)-alpha-Kdo-(2->6)-lipid IVA + a fatty acyl-[ACP] = an alpha-Kdo-(2->4)-alpha-Kdo-(2->6)-(acyl)-lipid IVA + holo-[ACP] [RHEA:69396]
Step 4 of 4: acyl-Kdo2-lipid IVA acyltransferase (EC 2.3.1.243). Genes: msbB (C7G83_08020, A0A2P8VKY5)
  an alpha-Kdo-(2->4)-alpha-Kdo-(2->6)-(acyl)-lipid IVA + a fatty acyl-[ACP] = an alpha-Kdo-(2->4)-alpha-Kdo-(2->6)-lipid A + holo-[ACP] [RHEA:69400]

Not placed at a step:
Other members. Genes: acpP (C7G83_03430, A0A2P8VRW4)
